Selenocompound metabolism in unclassified Clostridiales 4 (metagenomic species pangenome msp_0699)
Subsystem of Gut microbiome atlas model msp_0699, a genome-scale metabolic model of unclassified Clostridiales 4 (metagenomic species pangenome msp_0699). It holds 3 reactions.
The model file names no subsystems; reactions are grouped by the subsystem or pathway that their identifiers have in BiGG, VMH, KEGG or MetaCyc, so a group may be only a fragment of its pathway.

reaction | equation | compartment | EC | gene rule | PMID
Selenomethionine methanethiol-lyase (deaminating) | H2O + Selenomethionine ⇌ NH3 + 2-Oxobutyrate + Methaneselenol | cytosol | 4.4.1.11 | - | -
Selenocystathionine L-homocysteine-lyase (deaminating) | H2O + Selenocystathionine → NH3 + Pyruvate + Selenohomocysteine | cytosol | 4.4.1.8 | - | -
Hydrogen selenide:NADP+ oxidoreductase | 3 NADPH + 3 H+ + Selenite → 3 H2O + 3 NADP + Selenide | cytosol | 1.8.1.- | - | -